Purine and Pyrimidine Biosynthesis in Belliella baltica DSM 15883
Subsystem of EMBL GEMs Belliella baltica DSM 15883, a genome-scale metabolic model of Belliella baltica DSM 15883. It holds 22 reactions and 20 genes.
The model file names no subsystems; reactions are grouped by the subsystem or pathway that their identifiers have in BiGG, VMH, KEGG or MetaCyc, so a group may be only a fragment of its pathway.

1. Adenylosuccinate synthase, EC 6.3.4.4
   L-Aspartate + GTP + IMP => N6-(1,2-Dicarboxyethyl)-AMP + GDP + 2 H+ + Phosphate  (cytosol)
   Genes: WP_041779597.1

2. Adenylsuccinate lyase, EC 4.3.2.2
   N6-(1,2-Dicarboxyethyl)-AMP <=> AMP + Fumarate  (cytosol)
   Genes: WP_041779760.1

3. Adenylosuccinate lyase, EC 4.3.2.2
   (S)-2-[5-Amino-1-(5-phospho-D-ribosyl)imidazole-4-carboxamido]succinate <=> 5-Amino-1-(5-Phospho-D-ribosyl)imidazole-4-carboxamide + Fumarate  (cytosol)
   Genes: WP_041779760.1

4. Phosphoribosylaminoimidazolecarboxamide formyltransferase, EC 2.1.2.3
   10-Formyltetrahydrofolate + 5-Amino-1-(5-Phospho-D-ribosyl)imidazole-4-carboxamide <=> 5-Formamido-1-(5-phospho-D-ribosyl)imidazole-4-carboxamide + 5,6,7,8-Tetrahydrofolate  (cytosol)
   Genes: WP_014771006.1

5. IMP cyclohydrolase, EC 3.5.4.10
   H2O + IMP <=> 5-Formamido-1-(5-phospho-D-ribosyl)imidazole-4-carboxamide  (cytosol)
   Genes: WP_014771006.1

6. Phosphoribosylglycinamide formyltransferase, EC 2.1.2.2
   10-Formyltetrahydrofolate + N1-(5-Phospho-D-ribosyl)glycinamide <=> N2-Formyl-N1-(5-phospho-D-ribosyl)glycinamide + H+ + 5,6,7,8-Tetrahydrofolate  (cytosol)
   Genes: WP_014771007.1

7. Phosphoribosylformylglycinamidine synthase, EC 6.3.5.3
   ATP + N2-Formyl-N1-(5-phospho-D-ribosyl)glycinamide + L-Glutamine + H2O => ADP + 2-(Formamido)-N1-(5-phospho-D-ribosyl)acetamidine + L-Glutamate + H+ + Phosphate  (cytosol)
   Genes: WP_014772828.1

8. Phosphoribosylaminoimidazole synthase, EC 6.3.3.1
   ATP + 2-(Formamido)-N1-(5-phospho-D-ribosyl)acetamidine => ADP + 5-amino-1-(5-phospho-D-ribosyl)imidazole + 2 H+ + Phosphate  (cytosol)
   Genes: WP_041779225.1

9. Aspartate carbamoyltransferase, EC 2.1.3.2
   L-Aspartate + Carbamoyl phosphate => N-Carbamoyl-L-aspartate + H+ + Phosphate  (cytosol)
   Genes: WP_014772502.1

10. Dihydroorotase, EC 3.5.2.3
   (S)-Dihydroorotate + H2O <=> N-Carbamoyl-L-aspartate + H+  (cytosol)
   Genes: WP_014772159.1 or WP_014772396.1

11. CTP synthase (glutamine), EC 6.3.4.2
   ATP + L-Glutamine + H2O + UTP => ADP + CTP + L-Glutamate + 2 H+ + Phosphate  (cytosol)
   Genes: WP_014773578.1

12. Dihydoorotic acid dehydrogenase (quinone8)
   (S)-Dihydroorotate + Ubiquinone-8 => Orotate + Ubiquinol-8  (cytosol)
   Genes: WP_014772124.1

13. Orotate phosphoribosyltransferase, EC 2.4.2.10
   Orotidine 5'-phosphate + Diphosphate <=> Orotate + 5-Phospho-alpha-D-ribose 1-diphosphate  (cytosol)
   Genes: WP_014772810.1

14. Glutamine phosphoribosyldiphosphate amidotransferase, EC 2.4.2.14
   L-Glutamine + H2O + 5-Phospho-alpha-D-ribose 1-diphosphate => L-Glutamate + Diphosphate + 5-Phospho-beta-D-ribosylamine  (cytosol)
   Genes: WP_014774051.1

15. Phosphoribosylglycinamide synthase, EC 6.3.4.13
   ATP + Glycine + 5-Phospho-beta-D-ribosylamine <=> ADP + N1-(5-Phospho-D-ribosyl)glycinamide + H+ + Phosphate  (cytosol)
   Genes: WP_014772578.1

16. Dihydroorotic acid (menaquinone-8)
   (S)-Dihydroorotate + Menaquinone 8 => Menaquinol 8 + Orotate  (cytosol)
   Genes: WP_014772124.1

17. IMP dehydrogenase, EC 1.1.1.205
   H2O + IMP + NAD+ => H+ + NADH + Xanthosine 5'-phosphate  (cytosol)
   Genes: WP_014770735.1 or WP_014771849.1

18. GMP synthase, EC 6.3.5.2
   ATP + Ammonium + Xanthosine 5'-phosphate => AMP + GMP + 2 H+ + Diphosphate  (cytosol)
   Genes: WP_014770874.1

19. Guanylate kinase  GMPdATP, EC 2.7.4.8
   DATP + GMP <=> DADP + GDP  (cytosol)
   Genes: WP_014771107.1

20. GMP synthase, EC 6.3.5.2
   ATP + L-Glutamine + H2O + Xanthosine 5'-phosphate => AMP + L-Glutamate + GMP + 2 H+ + Diphosphate  (cytosol)
   Genes: WP_014770874.1

21. Orotidine-5'-phosphate decarboxylase, EC 4.1.1.23
   H+ + Orotidine 5'-phosphate => CO2 + UMP  (cytosol)
   Genes: WP_041779278.1

22. Phosphoribosylaminoimidazolesuccinocarboxamide synthase, EC 6.3.2.6
   5-amino-1-(5-phospho-D-ribosyl)imidazole-4-carboxylate + L-Aspartate + ATP => (S)-2-[5-Amino-1-(5-phospho-D-ribosyl)imidazole-4-carboxamido]succinate + ADP + H+ + Phosphate  (cytosol)
   Genes: WP_014773658.1

Genes: WP_041779760.1, WP_041779597.1, WP_014771006.1, WP_014772502.1, WP_014773578.1, WP_014772124.1, WP_014772159.1, WP_014772396.1, WP_014771007.1, WP_014771107.1, WP_014774051.1, WP_014770874.1, WP_014770735.1, WP_014771849.1, WP_041779278.1, WP_014772810.1, WP_014772578.1, WP_041779225.1, WP_014773658.1, WP_014772828.1